Fatty acid beta-oxidation in Oryza glumipatula

Class: Lipid metabolism. Proteins placed by automatic annotation (unreviewed entries).

Member: enoyl-CoA hydratase (EC 4.2.1.17); 3-hydroxybutyryl-CoA epimerase (EC 5.1.2.3); Delta(3)-Delta(2)-enoyl-CoA isomerase (EC 5.3.3.8). Genes: OGLUM01G16550 (A0A0D9Y838), OGLUM02G11860 (A0A0D9YQC0), OGLUM05G03810 (A0A0D9ZUF1), OGLUM05G14270 (A0A0D9ZY32)
  a (3S)-3-hydroxyacyl-CoA = a (2E)-enoyl-CoA + H2O [RHEA:16105]
  a 4-saturated-(3S)-3-hydroxyacyl-CoA = a (3E)-enoyl-CoA + H2O [RHEA:20724]
  (3S)-3-hydroxybutanoyl-CoA = (3R)-3-hydroxybutanoyl-CoA [RHEA:21760]
  a (3E)-enoyl-CoA = a 4-saturated (2E)-enoyl-CoA [RHEA:45228]
  a (3Z)-enoyl-CoA = a 4-saturated (2E)-enoyl-CoA [RHEA:45900]
Other members. Genes: OGLUM01G46670 (A0A0D9YJF3)
